# Phytohormone action > jasmonic acid > perception and signal transduction > receptor complex

Organism: Petunia axillaris
Source: MapMan bin assignment (PLAZA 5.0)

Phytohormone action > jasmonic acid > perception and signal transduction > receptor complex > component COI (3):
Peaxi162Scf00141g01430, Peaxi162Scf00401g00117, Peaxi162Scf00957g00321

Phytohormone action > jasmonic acid > perception and signal transduction > receptor complex > component JAZ (2):
Peaxi162Scf00533g00059, Peaxi162Scf00928g00130

Identifier: 11.7.2.1
Parent bin: Phytohormone action > jasmonic acid > perception and signal transduction
Child terms with annotated genes: Phytohormone action > jasmonic acid > perception and signal transduction > receptor complex > component COI (3); Phytohormone action > jasmonic acid > perception and signal transduction > receptor complex > component JAZ (2)
